Pathway: Protein export - Adlercreutzia equolifaciens
KEGG pathway aeq03060
Organism: Adlercreutzia equolifaciens (Prokaryotes > Bacteria > Actinomycetota > Adlercreutzia)
Genes are placed on KEGG's reference pathway by orthology. The organism may not use every step.
Class: Genetic Information Processing > Folding, sorting and degradation

Genes:
  AEQU_1463: preprotein translocase SecY subunit [K03076]
  AEQU_1446: preprotein translocase SecE subunit [K03073]
  AEQU_0979: preprotein translocase SecG [K03075]
  AEQU_0710: protein-export membrane protein SecD [K12257]
  AEQU_0005: conserved hypothetical protein [K03217]
  AEQU_0670: preprotein translocase SecA [K03070; EC 7.4.2.8]
  AEQU_1290: preprotein translocase SecA subunit [K03070; EC 7.4.2.8]
  AEQU_1270: signal recognition particle protein [K03106; EC 3.6.5.4]
  AEQU_1271: signal recognition particle-docking protein [K03110]
  AEQU_0265: twin-arginine translocation protein [K03116]
  AEQU_1127: conserved hypothetical protein [K03116]
  AEQU_1586: protein translocase [K03118]
  AEQU_1260: signal peptidase I [K03100; EC 3.4.21.89]
  AEQU_1007: signal peptidase [K03101; EC 3.4.23.36]
  AEQU_2263: conserved hypothetical protein [K13280; EC 3.4.21.89]
